EMBL GEMs Burkholderia pseudomallei K96243: Transport, Outer Membrane Porin
Organism: Burkholderia pseudomallei K96243
98 reactions and 5 genes.
The model file names no subsystems; reactions are grouped by the subsystem or pathway that their identifiers have in BiGG, VMH, KEGG or MetaCyc, so a group may be only a fragment of its pathway.

reaction | equation | compartment | EC | gene rule | PMID
23CAMPtex: 23cAMP transport via diffusion (extracellular to periplasm) | 2',3'-Cyclic AMP [extracellular space] <-> 2',3'-Cyclic AMP [periplasm] | several | - | - | -
23CCMPtex: 23cCMP transport via diffusion (extracellular to periplasm) | 2',3'-Cyclic CMP [extracellular space] <-> 2',3'-Cyclic CMP [periplasm] | several | - | - | -
23CGMPtex: 23cGMP transport via diffusion (extracellular to periplasm) | 2',3'-Cyclic GMP [extracellular space] <-> 2',3'-Cyclic GMP [periplasm] | several | - | - | -
23CUMPtex: 23cUMP transport via diffusion (extracellular to periplasm) | 2',3'-Cyclic UMP [extracellular space] <-> 2',3'-Cyclic UMP [periplasm] | several | - | - | -
3hoxpactex: 3 hydroxyphenylacetic acid transport via diffusion extracellular to periplasm | 3 Hydroxyphenylacetic acid [extracellular space] <-> 3 Hydroxyphenylacetic acid [periplasm] | several | - | YP_109953.1 | -
ACGAtex: N-Acetyl-D-glucosamine transport via diffusion (extracellular to periplasm) | N-Acetyl-D-glucosamine [extracellular space] <-> N-Acetyl-D-glucosamine [periplasm] | several | - | - | -
ACtex: Acetate transport via diffusion (extracellular to periplasm) | Acetate [extracellular space] <-> Acetate [periplasm] | several | - | YP_107627.1 or YP_109361.1 | -
ADEtex: Adenine transport via diffusion (extracellular to periplasm) | Adenine [extracellular space] <-> Adenine [periplasm] | several | - | - | -
AGMtex: Agmatine transport via diffusion (extracellular to periplasm) | Agmatine [extracellular space] <-> Agmatine [periplasm] | several | - | - | -
AKGtex: Alpha-ketoglutarate transport via diffusion (extracellular to periplasm) | 2-Oxoglutarate [extracellular space] <-> 2-Oxoglutarate [periplasm] | several | - | - | -
ALLTNtex: Allantoin transport via diffusion (extracellular to periplasm) | Allantoin [extracellular space] <-> Allantoin [periplasm] | several | - | - | -
ASNtex: L-asparagine transport via diffusion (extracellular to periplasm) | L-Asparagine [extracellular space] <-> L-Asparagine [periplasm] | several | - | - | -
ASO3tex: Arsenite transport via diffusion (extracellular to periplasm) | Arsenite [extracellular space] <-> Arsenite [periplasm] | several | - | - | -
ASPtex: L-aspartate transport via diffusion (extracellular to periplasm) | L-Aspartate [extracellular space] <-> L-Aspartate [periplasm] | several | - | - | -
BUTSO3tex: Butanesulfonate transport via diffusion (extracellular to periplasm) | Butanesulfonate [extracellular space] <-> Butanesulfonate [periplasm] | several | - | YP_107627.1 or YP_109361.1 | -
BUTtex: Butyrate transport via diffusion (extracellular to periplasm) | Butyrate (n-C4:0) [extracellular space] <-> Butyrate (n-C4:0) [periplasm] | several | - | YP_107627.1 or YP_109361.1 | -
CA2tex: Calcium (Ca+2) transport via diffusion (extracellular to periplasm) | Calcium [extracellular space] <-> Calcium [periplasm] | several | 3.6.3.8 | YP_107627.1 or YP_109361.1 | -
CHLtex: Choline transport via diffusion (extracellular to periplasm) | Choline [extracellular space] <-> Choline [periplasm] | several | - | - | -
CLBtex: Cellobiose transport transport via diffusion extracellular to periplasm | Cellobiose [extracellular space] <-> Cellobiose [periplasm] | several | - | YP_109953.1 | -
CLBtpp: Cellobiose transport via permease | Cellobiose [periplasm] -> Cellobiose [cytosol] | several | - | - | -
CLtex: Chloride (Cl-1) transport via diffusion (extracellular to periplasm) | Chloride [extracellular space] <-> Chloride [periplasm] | several | - | YP_107627.1 or YP_109361.1 | -
CO2tex: CO2 transport via diffusion (extracellular to periplasm) | CO2 [extracellular space] <-> CO2 [periplasm] | several | - | YP_107627.1 or YP_109361.1 | -
COBALT2tex: Cobalt (Co+2) transport via diffusion (extracellular to periplasm) | Co2+ [extracellular space] <-> Co2+ [periplasm] | several | - | YP_107627.1 or YP_109361.1 | -
CSNtex: Cytosine transport via diffusion (extracellular to periplasm) | Cytosine [extracellular space] <-> Cytosine [periplasm] | several | - | - | -
CU2tex: Copper (Cu+2) transport via diffusion (extracellular to periplasm) | Cu2+ [extracellular space] <-> Cu2+ [periplasm] | several | - | YP_107627.1 or YP_109361.1 | -
CUtex: Copper (Cu+1) transport via diffusion (extracellular to periplasm) | Cu+ [extracellular space] <-> Cu+ [periplasm] | several | - | YP_107627.1 or YP_109361.1 | -
CYTDtex: Cytidine transport via diffusion (extracellular to periplasm) | Cytidine [extracellular space] <-> Cytidine [periplasm] | several | - | - | -
DARBtex: D-arabinose transport via diffusion (extracellular to periplasm) | D Arabinose [extracellular space] <-> D Arabinose [periplasm] | several | - | YP_109953.1 | -
DCAtex: Decanoate transport via diffusion (extracellular to periplasm) | Decanoate (n-C10:0) [extracellular space] <-> Decanoate (n-C10:0) [periplasm] | several | - | - | -
D_LACtex: D-lactate transport via diffusion (extracellular to periplasm) | D-Lactate [extracellular space] <-> D-Lactate [periplasm] | several | - | - | -
ETHSO3tex: Ethanesulfonate transport via diffusion (extracellular to periplasm) | Ethanesulfonate [extracellular space] <-> Ethanesulfonate [periplasm] | several | - | YP_107627.1 or YP_109361.1 | -
ETOHtex: Ethanol transport via diffusion (extracellular to periplasm) | Ethanol [extracellular space] <-> Ethanol [periplasm] | several | - | YP_107627.1 or YP_109361.1 | -
FE2tex: Iron (II) transport via diffusion (extracellular to periplasm) | Fe2+ [extracellular space] <-> Fe2+ [periplasm] | several | - | YP_107627.1 or YP_109361.1 | -
FE3tex: Iron (III) transport via diffusion (extracellular to periplasm) | Fe3+ [extracellular space] <-> Fe3+ [periplasm] | several | - | YP_107627.1 or YP_109361.1 | -
FORtex: Formate transport via diffusion (extracellular to periplasm) | Formate [extracellular space] <-> Formate [periplasm] | several | - | YP_107627.1 or YP_109361.1 | -
FUMtex: Fumarate transport via diffusion (extracellular to periplasm) | Fumarate [extracellular space] <-> Fumarate [periplasm] | several | - | - | -
G3PCtex: Glycero-3-phosphocholine transport via diffusion (extracellular to periplasm) | Sn-Glycero-3-phosphocholine [extracellular space] <-> Sn-Glycero-3-phosphocholine [periplasm] | several | - | - | -
G3PItex: Glycero-3-phospho-1-inositol transport via diffusion (extracellular to periplasm) | Sn-Glycero-3-phospho-1-inositol [extracellular space] <-> Sn-Glycero-3-phospho-1-inositol [periplasm] | several | - | - | -
G3PStex: Glycerophosphserine transport via diffusion (extracellular to periplasm) | Glycerophosphoserine [extracellular space] <-> Glycerophosphoserine [periplasm] | several | - | - | -
GALCTNtex: D-galactonate transport via diffusion (extracellular to periplasm) | D-Galactonate [extracellular space] <-> D-Galactonate [periplasm] | several | - | - | -
GALCTtex: D-galactarte transport via diffusion (extracellular to periplasm) | D-Galactarate [extracellular space] <-> D-Galactarate [periplasm] | several | - | - | -
GALURtex: D-galacturonate transport via diffusion (extracellular to periplasm) | D-Galacturonate [extracellular space] <-> D-Galacturonate [periplasm] | several | - | YP_107627.1 or YP_109361.1 | -
GLCNtex: D-gluconate transport via diffusion (extracellular to periplasm) | D-Gluconate [extracellular space] <-> D-Gluconate [periplasm] | several | - | - | -
GLCRtex: D-glucarate transport via diffusion (extracellular to periplasm) | D-Glucarate [extracellular space] <-> D-Glucarate [periplasm] | several | - | - | -
GLCURtex: D-glucuronat transport via diffusion (extracellular to periplasm) | D-Glucuronate [extracellular space] <-> D-Glucuronate [periplasm] | several | - | YP_107627.1 or YP_109361.1 | -
GLNtex: L-glutamine transport via diffusion (extracellular to periplasm) | L-Glutamine [extracellular space] <-> L-Glutamine [periplasm] | several | - | - | -
GLUtex: L-glutamate transport via diffusion (extracellular to periplasm) | L-Glutamate [extracellular space] <-> L-Glutamate [periplasm] | several | - | YP_112137.1 | -
GLYBtex: Glycine betaine transport via diffusion (extracellular to periplasm) | Glycine betaine [extracellular space] <-> Glycine betaine [periplasm] | several | - | - | -
GLYC2Ptex: Glycerol-2-phosphate transport via diffusion (extracellular to periplasm) | Glycerol 2-phosphate [extracellular space] <-> Glycerol 2-phosphate [periplasm] | several | - | - | -
GLYCAtex: D-glycerate transport via diffusion (extracellular to periplasm) | (R)-Glycerate [extracellular space] <-> (R)-Glycerate [periplasm] | several | - | - | -
GLYCtex: Glycerol transport via diffusion (extracellular to periplasm) | Glycerol [extracellular space] <-> Glycerol [periplasm] | several | - | YP_107627.1 or YP_109361.1 | -
GLYtex: Glycine transport via diffusion (extracellular to periplasm) | Glycine [extracellular space] <-> Glycine [periplasm] | several | - | YP_112137.1 | -
GSNtex: Guanosine transport via diffusion (extracellular to periplasm) | Guanosine [extracellular space] <-> Guanosine [periplasm] | several | - | - | -
H2Otex: H2O transport via diffusion (extracellular to periplasm) | H2O [extracellular space] <-> H2O [periplasm] | several | - | YP_107627.1 or YP_109118.1 or YP_109361.1 (can also be spontaneous) | -
H2tex: Hydrogen transport via diffusion (extracellular to periplasm) | H2 [extracellular space] <-> H2 [periplasm] | several | - | YP_107627.1 or YP_109361.1 | -
HCINNMtex: 3-hydroxycinnamic acid transport via diffusion (extracellular to periplasm) | 3-hydroxycinnamic acid [extracellular space] <-> 3-hydroxycinnamic acid [periplasm] | several | - | - | -
HPPPNtex: 3-(3-hydroxyphenyl)propionate transport via diffusion (extracellular to periplasm) | 3-(3-hydroxy-phenyl)propionate [extracellular space] <-> 3-(3-hydroxy-phenyl)propionate [periplasm] | several | - | - | -
Htex: Proton transport via diffusion (extracellular to periplasm) | H+ [extracellular space] <-> H+ [periplasm] | several | - | YP_107627.1 or YP_109361.1 | -
HYXNtex: Hypoxanthine transport via diffusion (extracellular to periplasm) | Hypoxanthine [extracellular space] <-> Hypoxanthine [periplasm] | several | - | YP_107627.1 or YP_109361.1 | -
ICITtex: Citrate transport via diffusion extracellular to periplasm | Isocitrate [extracellular space] <-> Isocitrate [periplasm] | several | - | - | -
ILEtex: L-isoleucine transport via diffusion (extracellular to periplasm) | L-Isoleucine [extracellular space] <-> L-Isoleucine [periplasm] | several | - | YP_107627.1 or YP_109361.1 | -
ISETACtex: Isethionate transport via diffusion (extracellular to periplasm) | Isethionic acid [extracellular space] <-> Isethionic acid [periplasm] | several | - | YP_107627.1 or YP_109361.1 | -
Ktex: Potassium transport via diffusion (extracellular to periplasm) | Potassium [extracellular space] <-> Potassium [periplasm] | several | - | YP_107627.1 or YP_109361.1 | -
LEUtex: L-leucine transport via diffusion (extracellular to periplasm) | L-Leucine [extracellular space] <-> L-Leucine [periplasm] | several | - | YP_107627.1 or YP_109361.1 | -
L_LACtex: L-lactate transport via diffusion (extracellular to periplasm) | L-Lactate [extracellular space] <-> L-Lactate [periplasm] | several | - | - | -
LYStex: L-lysine transport via diffusion (extracellular to periplasm) | L-Lysine [extracellular space] <-> L-Lysine [periplasm] | several | - | YP_107627.1 or YP_109361.1 | -
MALDtex: D-Malate transport via diffusion (extracellular to periplasm) | D-Malate [extracellular space] <-> D-Malate [periplasm] | several | - | - | -
MEOHtex: Methanol transport via diffusion (extracellular to periplasm) | Methanol [extracellular space] <-> Methanol [periplasm] | several | - | YP_107627.1 or YP_109361.1 | -
MG2tex: Magnesium (Mg+2) transport via diffusion (extracellular to periplasm) | Magnesium [extracellular space] <-> Magnesium [periplasm] | several | - | YP_107627.1 or YP_109361.1 | -
MNtex: Manganese (Mn+2) transport via diffusion (extracellular to periplasm) | Mn2+ [extracellular space] <-> Mn2+ [periplasm] | several | - | YP_107627.1 or YP_109361.1 | -
MOBDtex: Molybdate transport via diffusion (extracellular to periplasm) | Molybdate [extracellular space] <-> Molybdate [periplasm] | several | - | YP_107627.1 or YP_109361.1 | -
MSO3tex: Methanesulfonate transport via diffusion (extracellular to periplasm) | Methanesulfonate [extracellular space] <-> Methanesulfonate [periplasm] | several | - | YP_107627.1 or YP_109361.1 | -
N2Otex: Nitrious oxide transport via diffusion (extracellular to periplasm) | Nitrous oxide [extracellular space] <-> Nitrous oxide [periplasm] | several | - | - | -
NAtex: Sodium transport via diffusion (extracellular to periplasm) | Sodium [extracellular space] <-> Sodium [periplasm] | several | - | YP_107627.1 or YP_109361.1 | -
NH4tex: Ammonia transport via diffusion (extracellular to periplasm) | Ammonium [extracellular space] <-> Ammonium [periplasm] | several | - | YP_107627.1 or YP_109361.1 (can also be spontaneous) | -
NI2tex: Nickel transport via diffusion (extracellular to periplasm) | Nickel [extracellular space] <-> Nickel [periplasm] | several | - | YP_107627.1 or YP_109361.1 | -
NO2tex: Nitrite transport via diffusion (extracellular to periplasm) | Nitrite [extracellular space] <-> Nitrite [periplasm] | several | - | YP_107627.1 or YP_109361.1 | -
NO3tex: Nitrate transport via diffusion (extracellular to periplasm) | Nitrate [extracellular space] <-> Nitrate [periplasm] | several | - | YP_107627.1 or YP_109361.1 | -
OAAtex: Oxaloacetate transport via diffusion extracellular to periplasm | Oxaloacetate [extracellular space] <-> Oxaloacetate [periplasm] | several | 5.3.2.2 | - | -
OCTAtex: Octanoate transport via diffusion (extracellular to periplasm) | Octanoate (n-C8:0) [extracellular space] <-> Octanoate (n-C8:0) [periplasm] | several | - | - | -
OROTtex: Orotate transport via diffusion (extracellular to periplasm) | Orotate [extracellular space] <-> Orotate [periplasm] | several | - | - | -
PHEtex: L-phenylalanine transport via diffusion (extracellular to periplasm) | L-Phenylalanine [extracellular space] <-> L-Phenylalanine [periplasm] | several | - | - | -
PItex: Phosphate transport via diffusion (extracellular to periplasm) | Phosphate [extracellular space] <-> Phosphate [periplasm] | several | - | YP_107627.1 or YP_109361.1 | -
PPAtex: Propionate transport via diffusion | Propionate (n-C3:0) [extracellular space] <-> Propionate (n-C3:0) [periplasm] | several | - | YP_107627.1 or YP_109361.1 | -
PROGLYtex: L-Prolinylglycine transport via diffusion (extracellular to periplasm) | L-Prolinylglycine [extracellular space] <-> L-Prolinylglycine [periplasm] | several | - | - | -
PYRtex: Pyruvate transport via diffusion (extracellular to periplasm) | Pyruvate [extracellular space] <-> Pyruvate [periplasm] | several | - | YP_107627.1 or YP_109361.1 | -
RAFFtex: Raffinose transport transport via diffusion extracellular to periplasm | Raffinose [extracellular space] <-> Raffinose [periplasm] | several | - | YP_109953.1 | -
RIBtex: Ribose transport via diffusion (extracellular to periplasm) | D-Ribose [extracellular space] <-> D-Ribose [periplasm] | several | - | - | -
SO3tex: Sulfite transport via diffusion (extracellular to periplasm) | Sulfite [extracellular space] <-> Sulfite [periplasm] | several | - | YP_107627.1 or YP_109361.1 | -
SO4tex: Sulfate transport via diffusion (extracellular to periplasm) | Sulfate [extracellular space] <-> Sulfate [periplasm] | several | - | YP_107627.1 or YP_109361.1 | -
SULFACtex: Sulfoaceate transport via diffusion (extracellular to periplasm) | Sulfoacetate [extracellular space] <-> Sulfoacetate [periplasm] | several | - | YP_107627.1 or YP_109361.1 | -
TAURtex: Taurine transport via diffusion (extracellular to periplasm) | Taurine [extracellular space] <-> Taurine [periplasm] | several | - | YP_107627.1 or YP_109361.1 | -
TREtex: Trehalose transport via diffusion (extracellular to periplasm) | Trehalose [extracellular space] <-> Trehalose [periplasm] | several | - | - | -
TRPtex: L-tryptophan transport via diffusion (extracellular to periplasm) | L-Tryptophan [extracellular space] <-> L-Tryptophan [periplasm] | several | - | - | -
TSULtex: Thiosulfate transport via diffusion (extracellular to periplasm) | Thiosulfate [extracellular space] <-> Thiosulfate [periplasm] | several | - | YP_107627.1 or YP_109361.1 | -
URAtex: Uracil transport via diffusion (extracellular to periplasm) | Uracil [extracellular space] <-> Uracil [periplasm] | several | - | - | -
VALtex: L-valine transport via diffusion (extracellular to periplasm) | L-Valine [extracellular space] <-> L-Valine [periplasm] | several | - | YP_107627.1 or YP_109361.1 | -
Zn2tex: Zinc (Zn+2) transport via diffusion (extracellular to periplasm) | Zinc [extracellular space] <-> Zinc [periplasm] | several | - | YP_107627.1 or YP_109361.1 | -

Genes: YP_109953.1, YP_107627.1, YP_109361.1, YP_112137.1, YP_109118.1